Carbohydrate-active enzymes of one genome, by CAZy family (locus or protein name [GenBank protein]).
Glycoside Hydrolases (GH) in 98 proteins; GlycosylTransferases (GT) in 37 proteins; Polysaccharide Lyases (PL) in 4 proteins; Carbohydrate Esterases (CE) in 12 proteins; Carbohydrate-Binding Modules (CBM) in 14 proteins

GH2 (9): PIECOFPK_02552 (Lacz_4) [WWC84810.1]; PIECOFPK_01999 (EbgA) [WWC84266.1]; PIECOFPK_02551 (Lacz_3) [WWC84809.1]; PIECOFPK_02663 (Lacz_6) [WWC84920.1]; PIECOFPK_01997 (Lacz_1) [WWC84264.1]; PIECOFPK_02274 (Lacz_2) [WWC84535.1]; PIECOFPK_02557 (Lacz_5) (fragment) [WWC84815.1]; PIECOFPK_02013 [WWC84280.1]; PIECOFPK_00328 [WWC82621.1]
GH3 (3): PIECOFPK_00834 [WWC83123.1]; PIECOFPK_00419 (NagZ) [WWC82710.1]; PIECOFPK_00684 (Xyl3A) [WWC82973.1]
GH5 (1): PIECOFPK_02661 [WWC84918.1]
GH9 (1): PIECOFPK_01421 [WWC83697.1]
GH10 (2): PIECOFPK_00705 [WWC82994.1]; PIECOFPK_00687 (XylI) [WWC82976.1]
GH13 (2): PIECOFPK_01675 (Glgb_2) [WWC83943.1]; PIECOFPK_01555 (AmyB) [WWC83826.1]
GH16 (1): PIECOFPK_00831 (BglA) [WWC83120.1]
GH20 (2): PIECOFPK_00584 (Exoi_1) [WWC82874.1]; PIECOFPK_02098 (Exoi_2) [WWC84363.1]
GH23 (2): PIECOFPK_00201 [WWC82496.1]; PIECOFPK_02531 [WWC84789.1]
GH25 (1): PIECOFPK_00309 [WWC82602.1]
GH26 (1): PIECOFPK_01775 (Mana_2) [WWC84043.1]
GH28 (2): PIECOFPK_01349 [WWC83626.1]; PIECOFPK_02017 [WWC84284.1]
GH29 (2): PIECOFPK_01032 [WWC83321.1]; PIECOFPK_02401 [WWC84661.1]
GH30 (2): PIECOFPK_00707 [WWC82996.1]; PIECOFPK_02558 [WWC84816.1]
GH33 (5): PIECOFPK_02743 [WWC85000.1]; PIECOFPK_02135 [WWC84399.1]; PIECOFPK_02730 (Neda_1) [WWC84987.1]; PIECOFPK_02732 (Neda_2) [WWC84989.1]; PIECOFPK_02733 [WWC84990.1]
GH37 (1): PIECOFPK_00124 (TreA) [WWC82421.1]
GH43 (9): PIECOFPK_02668 [WWC84925.1]; PIECOFPK_01002 (Xsa_2) [WWC83291.1]; PIECOFPK_00832 [WWC83121.1]; PIECOFPK_02664 [WWC84921.1]; PIECOFPK_02659 [WWC84916.1]; PIECOFPK_01995 [WWC84262.1]; PIECOFPK_00685 (Xsa_1) [WWC82974.1]; PIECOFPK_02660 [WWC84917.1]; PIECOFPK_02002 [WWC84269.1]
GH43+CBM6 (1): PIECOFPK_00710 (XynD) [WWC82999.1]
GH43+CBM91 (2): PIECOFPK_02399 [WWC84659.1]; PIECOFPK_00709 [WWC82998.1]
GH51 (1): PIECOFPK_02400 [WWC84660.1]
GH65 (1): PIECOFPK_00121 (KojP) [WWC82418.1]
GH67 (1): PIECOFPK_00689 [WWC82978.1]
GH73+CBM50 (1): PIECOFPK_01502 [WWC83775.1]
GH78 (5): PIECOFPK_02117 [WWC84381.1]; PIECOFPK_00068 [WWC82365.1]; PIECOFPK_00351 [WWC82643.1]; PIECOFPK_01998 [WWC84265.1]; PIECOFPK_02015 [WWC84282.1]
GH88 (3): PIECOFPK_00536 [WWC82826.1]; PIECOFPK_02553 [WWC84811.1]; PIECOFPK_02556 [WWC84814.1]
GH92 (4): PIECOFPK_01770 [WWC84038.1]; PIECOFPK_01553 [WWC83824.1]; PIECOFPK_01773 [WWC84041.1]; PIECOFPK_02716 [WWC84973.1]
GH95 (2): PIECOFPK_02016 [WWC84283.1]; PIECOFPK_00699 [WWC82988.1]
GH97 (1): PIECOFPK_00711 [WWC83000.1]
GH105 (1): PIECOFPK_01350 [WWC83627.1]
GH106 (1): PIECOFPK_02115 [WWC84379.1]
GH109 (1): PIECOFPK_02483 (Naga_2) [WWC84741.1]
GH115 (1): PIECOFPK_00688 [WWC82977.1]
GH123 (1): PIECOFPK_00413 [WWC82705.1]
GH125 (1): PIECOFPK_01771 [WWC84039.1]
GH127 (1): PIECOFPK_02116 (Hypba1) [WWC84380.1]
GH130 (1): PIECOFPK_00100 [WWC82397.1]
GH137 (1): PIECOFPK_02014 [WWC84281.1]
GH138 (1): PIECOFPK_02018 [WWC84285.1]
GH139 (1): PIECOFPK_02112 [WWC84376.1]
GH140 (1): PIECOFPK_02003 [WWC84270.1]
GH141 (1): PIECOFPK_02120 [WWC84384.1]
GH142 (1): PIECOFPK_02000 (Hypba2) [WWC84267.1]
GH143 (1): PIECOFPK_02001 [WWC84268.1]
GH144 (2): PIECOFPK_00826 [WWC83115.1]; PIECOFPK_00827 [WWC83116.1]
GH146 (1): PIECOFPK_00708 [WWC82997.1]
GH171 (1): PIECOFPK_02403 [WWC84662.1]
GH172 (3): PIECOFPK_01774 [WWC84042.1]; PIECOFPK_01784 [WWC84052.1]; PIECOFPK_01781 [WWC84049.1]
GH177 (1): PIECOFPK_01030 (Iolg_3) [WWC83319.1]
GHnc (2): PIECOFPK_00287 [WWC82580.1]; PIECOFPK_02849 (fragment) [WWC85106.1]
GT2 (10): PIECOFPK_00386 (Arnc_1) [WWC82678.1]; PIECOFPK_00995 [WWC83284.1]; PIECOFPK_00302 [WWC82595.1]; PIECOFPK_00374 (Kfoc_1) [WWC82666.1]; PIECOFPK_00375 (Kfoc_2) [WWC82667.1]; PIECOFPK_00994 [WWC83283.1]; PIECOFPK_02386 (RgtE) [WWC84647.1]; PIECOFPK_01585 (Ppm1) [WWC83856.1]; PIECOFPK_01535 [WWC83808.1]; PIECOFPK_00622 (Arnc_2) [WWC82912.1]
GT4 (10): PIECOFPK_01327 (Msha_3) [WWC83605.1]; PIECOFPK_00621 (GtfA) [WWC82911.1]; PIECOFPK_00835 (Msha_1) [WWC83124.1]; PIECOFPK_01655 (Pglj_2) [WWC83923.1]; PIECOFPK_00764 (KanE) [WWC83053.1]; PIECOFPK_01658 (GlgM) [WWC83926.1]; PIECOFPK_00993 (Pglj_1) [WWC83282.1]; PIECOFPK_00992 (Msha_2) [WWC83281.1]; PIECOFPK_00861 (BshA) [WWC83150.1]; PIECOFPK_00618 [WWC82908.1]
GT5 (2): PIECOFPK_01672 (Glga_1) [WWC83940.1]; PIECOFPK_01978 (Glga_2) (fragment) [WWC84245.1]
GT9 (1): PIECOFPK_01527 (RfaC) (fragment) [WWC83800.1]
GT19 (1): PIECOFPK_01112 (LpxB) [WWC83400.1]
GT28 (1): PIECOFPK_00028 (Murg_1) [WWC82326.1]
GT30 (1): PIECOFPK_01311 (KdtA) [WWC83589.1]
GT35 (1): PIECOFPK_01730 (GlgP) [WWC83998.1]
GT51 (2): PIECOFPK_01121 (MrcA) [WWC83409.1]; PIECOFPK_00567 (MtgA) [WWC82857.1]
GT84+GH189+GH94 (1): PIECOFPK_00865 [WWC83154.1]
GT119 (3): PIECOFPK_00029 (Ftsw_1) [WWC82327.1]; PIECOFPK_01955 (Ftsw_2) [WWC84222.1]; PIECOFPK_01061 (MrdB) [WWC83349.1]
GTnc (4): PIECOFPK_00373 [WWC82665.1]; PIECOFPK_02237 [WWC84498.1]; PIECOFPK_00936 (Murg_2) [WWC83225.1]; PIECOFPK_01646 [WWC83915.1]
PL1 (2): PIECOFPK_02009 [WWC84276.1]; PIECOFPK_02106 [WWC84370.1]
PL8 (1): PIECOFPK_02555 (CslA) [WWC84813.1]
PL33 (1): PIECOFPK_00535 [WWC82825.1]
CE4 (2): PIECOFPK_01399 [WWC83676.1]; PIECOFPK_00442 (PgdA) [WWC82733.1]
CE8 (1): PIECOFPK_00677 (PemA) [WWC82966.1]
CE9 (2): PIECOFPK_00188 (Naga_1) [WWC82483.1]; PIECOFPK_02721 (Naga_3) [WWC84978.1]
CE11 (1): PIECOFPK_02566 (LpxC) [WWC84824.1]
CE14 (1): PIECOFPK_01428 (Bshb1) [WWC83703.1]
CE19 (1): PIECOFPK_02133 [WWC84397.1]
CE20 (3): PIECOFPK_02718 [WWC84975.1]; PIECOFPK_01106 [WWC83394.1]; PIECOFPK_00683 [WWC82972.1]
CEnc (1): PIECOFPK_02729 [WWC84986.1]
CBM20+CBM20+GH77 (1): PIECOFPK_00055 [WWC82353.1]
CBM32 (3): PIECOFPK_00408 [WWC82700.1]; PIECOFPK_01768 [WWC84036.1]; PIECOFPK_02437 [WWC84696.1]
CBM48+GH13 (1): PIECOFPK_02197 (Glgb_3) [WWC84460.1]
CBM50+CBM50 (1): PIECOFPK_01960 [WWC84227.1]
CBM96 (1): PIECOFPK_02432 (fragment) [WWC84691.1]
CBM98+CBM48+GH13 (1): PIECOFPK_00940 (Glgb_1) [WWC83229.1]
CBMnc (1): PIECOFPK_00836 [WWC83125.1]

Together, these records describe Mycovorax composti C216.